A KEGG organism pathway
Organism: Thiorhodovibrio litoralis (Prokaryotes > Bacteria > other Gammaproteobacteria > Thiorhodovibrio)
Projected from a reference pathway through KEGG orthologs, so not all of it need apply to this organism.

## Reactions
* D-Ornithine <=> 5-Amino-2-oxopentanoic acid. D-Ornithine + 2-Oxo acid <=> 5-Amino-2-oxopentanoic acid + D-Amino acid (R02459, EC 2.6.1.21). Catalysed by D-alanine transaminase: dat (Thiosp_00223).
* D-Arginine <=> 5-Guanidino-2-oxopentanoate. D-Arginine + 2-Oxo acid <=> 5-Guanidino-2-oxopentanoate + D-Amino acid (R02924, EC 2.6.1.21). Catalysed by D-alanine transaminase: dat.
* L-Alanine <=> D-Alanine (R00401, EC 5.1.1.1). Catalysed by alanine racemase: alr (Thiosp_00350).
* D-Alanine <=> Pyruvate. D-Alanine + 2-Oxoglutarate <=> Pyruvate + D-Glutamate (R01148, EC 2.6.1.21). Catalysed by D-alanine transaminase: dat.
* D-Alanine => D-Alanyl-D-alanine. ATP + 2 D-Alanine <=> ADP + Orthophosphate + D-Alanyl-D-alanine (R01150, EC 6.3.2.4). Catalysed by D-alanine-D-alanine ligase: ddl (Thiosp_04636).
* D-Alanine <=> Pyruvate. D-Amino acid + Pyruvate <=> 2-Oxo acid + D-Alanine (R01344, EC 2.6.1.21). Catalysed by D-alanine transaminase: dat.
* L-Aspartate <=> D-Aspartate (R00491, EC 5.1.1.13). Catalysed by aspartate racemase: Thiosp_00867.
* D-Glutamate => UDP-N-acetylmuramoyl-L-alanyl-D-glutamate. ATP + UDP-N-acetylmuramoyl-L-alanine + D-Glutamate <=> ADP + Orthophosphate + UDP-N-acetylmuramoyl-L-alanyl-D-glutamate (R02783, EC 6.3.2.9). Catalysed by UDP-N-acetylmuramoylalanine--D-glutamate ligase: murD (Thiosp_04641).
* D-Phenylalanine <=> Phenylpyruvate. D-Phenylalanine + 2-Oxoglutarate <=> Phenylpyruvate + D-Glutamate (R01582, EC 2.6.1.21). Catalysed by D-alanine transaminase: dat.
* LL-2,6-Diaminoheptanedioate <=> meso-2,6-Diaminoheptanedioate (R02735, EC 5.1.1.7). Catalysed by diaminopimelate epimerase: dapF (Thiosp_02809).
* meso-2,6-Diaminoheptanedioate => L-Lysine. meso-2,6-Diaminoheptanedioate <=> L-Lysine + CO2 (R00451, EC 4.1.1.20). Catalysed by diaminopimelate decarboxylase: lysA (Thiosp_02787).
* D-Lysine => 6-Amino-2-oxohexanoate. D-Lysine + 2-Oxo acid <=> 6-Amino-2-oxohexanoate + D-Amino acid (R02851, EC 2.6.1.21). Catalysed by D-alanine transaminase: dat.

The pathway described above: D-Amino acid metabolism - Thiorhodovibrio litoralis
KEGG pathway tlr00470
Class: Metabolism > Metabolism of other amino acids
